Pathway: Carbapenem biosynthesis - Kineobactrum salinum
KEGG pathway kim00332
Organism: Kineobactrum salinum (Prokaryotes > Bacteria > other Gammaproteobacteria > Kineobactrum)
The steps and any description are KEGG's general ones. This genome's genes are matched to them by orthology.
Class: Metabolism > Biosynthesis of other secondary metabolites

Reactions:
- L-Glutamate => L-Glutamyl 5-phosphate. ATP + L-Glutamate <=> ADP + L-Glutamyl 5-phosphate (R00239, EC 2.7.2.11). Catalysed by glutamate 5-kinase: G3T16_13360.
- L-Glutamyl 5-phosphate => L-Glutamate 5-semialdehyde. L-Glutamate 5-semialdehyde + Orthophosphate + NADP+ <=> L-Glutamyl 5-phosphate + NADPH + H+ (R03313, EC 1.2.1.41). Catalysed by glutamate-5-semialdehyde dehydrogenase: G3T16_07130.
